One subsystem of Path2Models BMID000000140301, a genome-scale metabolic model of Borrelia recurrentis (strain A1): 23 reactions and 24 genes.
The model assigns no subsystems; reactions are grouped by the KEGG pathway of their KEGG reaction, so a group may be only a fragment of its pathway. Arrows are two-way because the pipeline did not curate directions.

- D-fructofuranose 1,6-bisphosphate(4-) <-> D-glyceraldehyde 3-phosphate + glycerone phosphate in the intracellular. D-fructose-1,6-bisphosphate D-glyceraldehyde-3-phosphate-lyase (glycerone-phosphate-forming) (EC 4.1.2.13), encoded by BRE_446 or MetaCyc_GJIA_446_MONOMER. KEGG R01068, R01070.
- H(+) + NADH(2-) + 3-phosphonato-D-glyceroyl phosphate(4-) <-> D-glyceraldehyde 3-phosphate + NAD(+) + phosphate in the intracellular. D-glyceraldehyde-3-phosphate:NAD+ oxidoreductase (phosphorylating) (EC 1.2.1.12, 1.2.1.13, 1.2.1.59), encoded by BRE_60. KEGG R01061.
- glycerone phosphate <-> D-glyceraldehyde 3-phosphate in the intracellular. D-glyceraldehyde-3-phosphate aldose-ketose-isomerase (EC 5.3.1.1), encoded by BRE_58 or MetaCyc_GJIA_58_MONOMER. KEGG R01015.
- H(+) + 3-phosphonato-D-glyceroyl phosphate(4-) + NADPH <-> NADP(+) + D-glyceraldehyde 3-phosphate + phosphate in the intracellular. D-glyceraldehyde-3-phosphate:NADP+ oxidoreductase (phosphorylating) (EC 1.2.1.13, 1.2.1.59), encoded by BRE_60 or MetaCyc_GJIA_60_MONOMER. KEGG R01063.
- H2O + NADP(+) + D-glyceraldehyde 3-phosphate <-> 2 H(+) + 3-phospho-D-glycerate + NADPH in the intracellular. D-glyceraldehyde 3-phosphate:NADP+ oxidoreductase (EC 1.2.1.9), encoded by MetaCyc_GJIA_60_MONOMER. KEGG R01058.
- 3-phospho-D-glycerate <-> 2-phospho-D-glycerate in the intracellular. 2-Phospho-D-glycerate 2,3-phosphomutase (EC 5.4.2.1, 5.4.2.4), encoded by BRE_664 or MetaCyc_GJIA_664_MONOMER. KEGG R01518.
- H2O + phosphoenolpyruvate <-> 2-phospho-D-glycerate in the intracellular. 2-phospho-D-glycerate hydro-lyase (phosphoenolpyruvate-forming) (EC 4.2.1.11), encoded by BRE_340 or MetaCyc_GJIA_340_MONOMER. KEGG R00658.
- 3-phosphonato-D-glyceroyl phosphate(4-) + ADP <-> 3-phospho-D-glycerate + ATP in the intracellular. ATP:3-phospho-D-glycerate 1-phosphotransferase (EC 2.7.2.3), encoded by BRE_59 or MetaCyc_GJIA_59_MONOMER. KEGG R01512.
- H(+) + NADH(2-) + pyruvate <-> (S)-lactate + NAD(+) in the intracellular. (S)-Lactate:NAD+ oxidoreductase (EC 1.1.1.27), encoded by BRE_89 or MetaCyc_GJIA_89_MONOMER. KEGG R00703.
- H(+) + NADH(2-) + acetaldehyde <-> ethanol + NAD(+) in the intracellular. ethanol:NAD+ oxidoreductase (EC 1.1.1.1, 1.1.1.6, 1.1.1.71, 1.1.1.78), no gene assigned. KEGG R00754.
- H(+) + D-fructofuranose 1,6-bisphosphate(4-) + ADP <-> ATP + beta-D-fructofuranose 6-phosphate(2-) in the intracellular. ATP:D-fructose-6-phosphate 1-phosphotransferase (EC 2.7.1.11), encoded by BRE_733. KEGG R00756, R04779.
- beta-D-fructofuranose 6-phosphate(2-) <-> alpha-D-glucose 6-phosphate(2-) in the intracellular. alpha-D-Glucose 6-phosphate ketol-isomerase (EC 5.3.1.9), encoded by BRE_736 or MetaCyc_GJIA_736_MONOMER. KEGG R02740.
- 2 H(+) + alpha-D-glucose 6-phosphate(2-) + Protein histidine <-> D-glucopyranose + Protein N(pi)-phospho-L-histidine in the intracellular. Protein-N(pai)-phosphohistidine:sugar N(pai)-phosphotransferase (EC 2.7.1.69), encoded by BRE_564 or BRE_6010 or BRE_651. KEGG R02738.
- 2 H(+) + arbutin 6-phosphate + Protein histidine <-> hydroquinone O-beta-D-glucopyranoside + Protein N(pi)-phospho-L-histidine in the intracellular. Protein-N(pai)-phosphohistidine:sugar N(pai)-phosphotransferase (EC 2.7.1.69), encoded by BRE_564. KEGG R05132.
- 2 H(+) + salicin-6-phosphate + Protein histidine <-> salicin + Protein N(pi)-phospho-L-histidine in the intracellular. Protein-N(pai)-phosphohistidine:sugar N(pai)-phosphotransferase (EC 2.7.1.69), encoded by BRE_564. KEGG R04394.
- alpha-D-glucose 6-phosphate(2-) <-> beta-D-glucose 6-phosphate(2-) in the intracellular. alpha-D-Glucose 6-phosphate ketol-isomerase (EC 5.1.3.15, 5.3.1.9), encoded by BRE_736. KEGG R02739.
- beta-D-fructofuranose 6-phosphate(2-) <-> beta-D-glucose 6-phosphate(2-) in the intracellular. D-glucose-6-phosphate aldose-ketose-isomerase (EC 5.3.1.9), encoded by BRE_736 or MetaCyc_GJIA_736_MONOMER. KEGG R00771, R03321.
- alpha-D-glucose 6-phosphate(2-) <-> alpha-D-glucose 1-phosphate(2-) in the intracellular. alpha-D-Glucose 1-phosphate 1,6-phosphomutase (EC 5.4.2.10, 5.4.2.2, 5.4.2.5, 5.4.2.6, 5.4.2.8), encoded by MetaCyc_GJIA_9_MONOMER. KEGG R00959.
- H2O + D-fructofuranose 1,6-bisphosphate(4-) <-> beta-D-fructofuranose 6-phosphate(2-) + phosphate in the intracellular. D-Fructose-1,6-bisphosphate 1-phosphohydrolase (EC 3.1.3.11), encoded by BRE_733. KEGG R00762, R04780.
- H(+) + AMP + D-fructofuranose 1,6-bisphosphate(4-) <-> ADP + beta-D-fructofuranose 6-phosphate(2-) in the intracellular. ADP:D-fructose-6-phosphate 1-phosphotransferase (EC 2.7.1.146), encoded by BRE_733. KEGG R05805, R09084.
- beta-D-glucose <-> alpha-D-glucose in the intracellular. D-glucose 1-epimerase (EC 5.1.3.3), no gene assigned. KEGG R01602.
- H(+) + CO(2) + reduced ferredoxin + acetyl-CoA(4-) <-> CoA + oxidized ferredoxin + pyruvate in the intracellular. pyruvate:ferredoxin 2-oxidoreductase (CoA-acetylating) (EC 1.2.7.-, 1.2.7.1), no gene assigned. KEGG R01196.
- pyruvate + ATP <-> H(+) + ADP + phosphoenolpyruvate in the intracellular. ATP:pyruvate 2-O-phosphotransferase (EC 2.7.1.40), encoded by BRE_351 or BRE_469 or MetaCyc_GJIA_351_MONOMER. KEGG R00200.

Subsystem: Glycolysis / Gluconeogenesis